A KEGG organism pathway
Organism: Microbacterium fluminis CJ88
The steps and any description are KEGG's general ones. This genome's genes are matched to them by orthology.
Only part of this genome's gene assignments is listed here.

## Reactions
D-Glucose 1-phosphate <=> D-Glucose 6-phosphate (R08639, EC 5.4.2.2). Catalysed by phosphoglucomutase: pgm (ACSJDX_04100).

The pathway described above: Streptomycin biosynthesis - Microbacterium fluminis CJ88
KEGG pathway mflm00521
Class: Metabolism > Biosynthesis of other secondary metabolites

Streptomycin is an aminocyclitol-aminoglycoside antibiotic produced by Streptomyces griseus. Streptomycin consists of aminocyclitol (streptidine), 6-deoxyhexose (streptose), and N-methyl-L-glucosamine moieties, which are formed by independent biosynthetic pathways. All of the moieties are derived from D-glucose. The streptidine moiety is synthesized via myo-inositol, which is then oxidized at C-1 and transaminated to give scyllo-inosamine. After phosphorylation, the compound is transamidinated by arginine. The same procedure is repeated at the C-3 position. The streptose moiety is made from D-glucose via a dTDP-glucose pathway. The exact biosynthetic route for the N-methyl-L-glucosamine moiety is unknown, though the biosynthetic gene cluster have been proposed.
